Organism: Eucalyptus grandis
Source: MapMan bin assignment (PLAZA 5.0)

Genes assigned to this bin (1):
- LOC104454267 (psbP-like protein 1, chloroplastic)

MapMan bin: Photosynthesis > photophosphorylation > photosystem II > repair and reassembly cycle > repair factor (PPL1)
Identifier: 1.1.1.4.4
Parent bin: Photosynthesis > photophosphorylation > photosystem II > repair and reassembly cycle
